Organism: Crossiella cryophila. Proteins placed by automatic annotation (unreviewed entries).

Sub-pathway: 2-amino-4-hydroxy-6-hydroxymethyl-7,8-dihydropteridine diphosphate from 7,8-dihydroneopterin triphosphate
Step 3 of 4: dihydroneopterin aldolase (EC 4.1.2.25). Genes: HNR67_001425 (A0A7W7FRM4)
  7,8-dihydroneopterin = 6-hydroxymethyl-7,8-dihydropterin + glycolaldehyde [RHEA:10540]
Step 4 of 4: 2-amino-4-hydroxy-6-hydroxymethyldihydropteridine diphosphokinase (EC 2.7.6.3). Genes: HNR67_001426 (A0A7W7FSD9)
  6-hydroxymethyl-7,8-dihydropterin + ATP = (7,8-dihydropterin-6-yl)methyl diphosphate + AMP + H(+) [RHEA:11412]

Sub-pathway: 7,8-dihydrofolate from 2-amino-4-hydroxy-6-hydroxymethyl-7,8-dihydropteridine diphosphate and 4-aminobenzoate
Step 1 of 2: dihydropteroate synthase (EC 2.5.1.15). Genes: HNR67_001424 (A0A7W7FQT8)
  (7,8-dihydropterin-6-yl)methyl diphosphate + 4-aminobenzoate = 7,8-dihydropteroate + diphosphate [RHEA:19949]

Not placed at a step:
Other members. Genes: HNR67_004448 (A0A7W7CC09)

Pathway: tetrahydrofolate biosynthesis (cofactor biosynthesis) in Crossiella cryophila.
